L-proline biosynthesis in Brockia lithotrophica

Class: Amino-acid biosynthesis. Proteins placed by automatic annotation (unreviewed entries).

Sub-pathway: L-glutamate 5-semialdehyde from L-glutamate
Step 1 of 2: glutamate 5-kinase (EC 2.7.2.11). Genes: proB (C7438_0344, A0A660L9T6)
  L-glutamate + ATP = L-glutamyl 5-phosphate + ADP [RHEA:14877]
Step 2 of 2: glutamate-5-semialdehyde dehydrogenase (EC 1.2.1.41). Genes: proA (C7438_0345, A0A660L658)
  L-glutamate 5-semialdehyde + phosphate + NADP(+) = L-glutamyl 5-phosphate + NADPH + H(+) [RHEA:19541]

Sub-pathway: L-proline from L-glutamate 5-semialdehyde
Step 1 of 1: pyrroline-5-carboxylate reductase (EC 1.5.1.2). Genes: proC (C7438_1156, A0A660L1E2)
  L-proline + NAD(+) = (S)-1-pyrroline-5-carboxylate + NADH + 2 H(+) [RHEA:14105]
  L-proline + NADP(+) = (S)-1-pyrroline-5-carboxylate + NADPH + 2 H(+) [RHEA:14109]
